Peptidoglycan biosynthesis in Hydrogenobacter thermophilus TK-6

Class: Cell wall biogenesis. Proteins placed by automatic annotation (unreviewed entries).

Member: D-alanine--D-alanine ligase (EC 6.3.2.4). Genes: ddlA (HTH_1800, D3DK92)
  2 D-alanine + ATP = D-alanyl-D-alanine + ADP + phosphate + H(+) [RHEA:11224]
Member: UDP-N-acetylmuramate dehydrogenase (EC 1.3.1.98). Genes: murB (HTH_1799, D3DK91)
  UDP-N-acetyl-alpha-D-muramate + NADP(+) = UDP-N-acetyl-3-O-(1-carboxyvinyl)-alpha-D-glucosamine + NADPH + H(+) [RHEA:12248]
Member: glutamate racemase (EC 5.1.1.3). Genes: murI (HTH_1916, D3DKK8)
  L-glutamate = D-glutamate [RHEA:12813]
Member: UDP-N-acetylmuramoyl-L-alanine--D-glutamate ligase (EC 6.3.2.9). Genes: murD (HTH_0074, D3DFD9)
  UDP-N-acetyl-alpha-D-muramoyl-L-alanine + D-glutamate + ATP = UDP-N-acetyl-alpha-D-muramoyl-L-alanyl-D-glutamate + ADP + phosphate + H(+) [RHEA:16429]
Member: UDP-N-acetylglucosamine 1-carboxyvinyltransferase (EC 2.5.1.7). Genes: murA (HTH_0331, D3DG45)
  phosphoenolpyruvate + UDP-N-acetyl-alpha-D-glucosamine = UDP-N-acetyl-3-O-(1-carboxyvinyl)-alpha-D-glucosamine + phosphate [RHEA:18681]
Member: UDP-N-acetylmuramate--L-alanine ligase (EC 6.3.2.8). Genes: murC (HTH_1292, D3DIU3)
  UDP-N-acetyl-alpha-D-muramate + L-alanine + ATP = UDP-N-acetyl-alpha-D-muramoyl-L-alanine + ADP + phosphate + H(+) [RHEA:23372]
Member: UDP-N-acetylmuramoyl-L-alanyl-D-glutamate--2,6-diaminopimelate ligase (EC 6.3.2.13). Genes: murE (HTH_1198, D3DIK0)
  UDP-N-acetyl-alpha-D-muramoyl-L-alanyl-D-glutamate + meso-2,6-diaminopimelate + ATP = UDP-N-acetyl-alpha-D-muramoyl-L-alanyl-gamma-D-glutamyl-meso-2,6-diaminopimelate + ADP + phosphate + H(+) [RHEA:23676]
Member: UDP-N-acetylmuramoyl-tripeptide--D-alanyl-D-alanine ligase (EC 6.3.2.10). Genes: murF (HTH_1730, D3DK23)
  D-alanyl-D-alanine + UDP-N-acetyl-alpha-D-muramoyl-L-alanyl-gamma-D-glutamyl-meso-2,6-diaminopimelate + ATP = UDP-N-acetyl-alpha-D-muramoyl-L-alanyl-gamma-D-glutamyl-meso-2,6-diaminopimeloyl-D-alanyl-D-alanine + ADP + phosphate + H(+) [RHEA:28374]
Member: phospho-N-acetylmuramoyl-pentapeptide-transferase (EC 2.7.8.13). Genes: mraY (HTH_0208, D3DFS3)
  UDP-N-acetyl-alpha-D-muramoyl-L-alanyl-gamma-D-glutamyl-meso-2,6-diaminopimeloyl-D-alanyl-D-alanine + di-trans,octa-cis-undecaprenyl phosphate = di-trans,octa-cis-undecaprenyl diphospho-N-acetyl-alpha-D-muramoyl-L-alanyl-D-glutamyl-meso-2,6-diaminopimeloyl-D-alanyl-D-alanine + UMP [RHEA:28386]
Member: undecaprenyldiphospho-muramoylpentapeptide beta-N-acetylglucosaminyltransferase (EC 2.4.1.227). Genes: murG (HTH_0599, D3DGV9)
  di-trans,octa-cis-undecaprenyl diphospho-N-acetyl-alpha-D-muramoyl-L-alanyl-D-glutamyl-meso-2,6-diaminopimeloyl-D-alanyl-D-alanine + UDP-N-acetyl-alpha-D-glucosamine = di-trans,octa-cis-undecaprenyl diphospho-[N-acetyl-alpha-D-glucosaminyl-(1->4)]-N-acetyl-alpha-D-muramoyl-L-alanyl-D-glutamyl-meso-2,6-diaminopimeloyl-D-alanyl-D-alanine + UDP + H(+) [RHEA:31227]
Other members. Genes: mviN (HTH_0819, D3DHH7)
